One subsystem of Gut microbiome atlas model msp_0188, a genome-scale metabolic model of Erysipelatoclostridium sp1 (metagenomic species pangenome msp_0188): 3 reactions.
The model file names no subsystems; reactions are grouped by the subsystem or pathway that their identifiers have in BiGG, VMH, KEGG or MetaCyc, so a group may be only a fragment of its pathway.

- H2O + 4-Nitrophenyl phosphate -> Phosphate + H+ + PNP in the cytosol. 4-Nitrophenyl phosphate phosphohydrolase (EC 3.1.3.1, 3.1.3.2, 3.1.3.41), no gene assigned.
- NADPH + H+ + Chinone -> NADP + Quinol in the cytosol. NADPH:p-benzoquinone oxidoreductase (EC 1.6.5.6, 1.6.5.2), no gene assigned.
- H2O + Benzamide -> NH3 + Benzoate in the cytosol. Acylamide aminohydrolase (EC 3.5.1.4), no gene assigned.

Subsystem: Aminobenzoate degradation